# Lysosome - Polaribacter cellanae
KEGG pathway pcea04142
Organism: Polaribacter cellanae (Prokaryotes > Bacteria > Bacteroidota > Polaribacter)
Derived from the reference map by orthology, which does not show that the pathway is active here.
Only part of this genome's gene assignments is listed here.
Class: Cellular Processes > Transport and catabolism

Lysosomes are membrane-delimited organelles in animal cells serving as the cell's main digestive compartment to which all sorts of macromolecules are delivered for degradation. They contain more than 40 hydrolases in an acidic environment (pH of about 5). After synthesis in the ER, lysosomal enzymes are decorated with mannose-6-phosphate residues, which are recognized by mannose-6-phosphate receptors in the trans-Golgi network. They are packaged into clathrin-coated vesicles and are transported to late endosomes. Substances for digestion are acquired by the lysosomes via a series of processes including endocytosis, phagocytosis, and autophagy.

Genes
J3359_16970: glycoside hydrolase family 30 protein [K01201; EC 3.2.1.45]
J3359_07185: alpha-L-fucosidase [K01206; EC 3.2.1.51]
J3359_07190: alpha-L-fucosidase [K01206; EC 3.2.1.51]
J3359_15610: alpha-L-fucosidase [K01206; EC 3.2.1.51]
J3359_15615: alpha-L-fucosidase [K01206; EC 3.2.1.51]
J3359_16840: N(4)-(beta-N-acetylglucosaminyl)-L-asparaginase [K01444; EC 3.5.1.26]
J3359_10440: family 20 glycosylhydrolase [K12373; EC 3.2.1.52]
J3359_15580: family 20 glycosylhydrolase [K12373; EC 3.2.1.52]
J3359_16830: family 20 glycosylhydrolase [K12373; EC 3.2.1.52]
J3359_17685: formylglycine-generating enzyme family protein [K13444; EC 1.8.3.7]
